# Glutathione metabolism - Burkholderia plantarii ATCC 43733
KEGG pathway bpla00480
Organism: Burkholderia plantarii ATCC 43733 (Prokaryotes > Bacteria > Betaproteobacteria > Burkholderia)
Derived from the reference map by orthology, which does not show that the pathway is active here.
Class: Metabolism > Metabolism of other amino acids

Glutathione biosynthesis, glutamate => glutathione (module M00118, complete in this genome):
1. L-Glutamate => gamma-L-Glutamyl-L-cysteine. ATP + L-Glutamate + L-Cysteine <=> ADP + Orthophosphate + gamma-L-Glutamyl-L-cysteine (R00894, EC 6.3.2.2). Catalysed by glutamate---cysteine ligase: bpln_1g32620, bpln_1g35090; glutamate---cysteine ligase / carboxylate-amine ligase: bpln_1g00400.
2. gamma-L-Glutamyl-L-cysteine => Glutathione. ATP + gamma-L-Glutamyl-L-cysteine + Glycine <=> ADP + Orthophosphate + Glutathione (R00497, EC 6.3.2.3). Catalysed by glutathione synthase: bpln_1g32610.

Further reactions:
  5-Oxoproline => L-Glutamate. ATP + 5-Oxoproline + 2 H2O <=> ADP + Orthophosphate + L-Glutamate (R00251, EC 3.5.2.9). Catalysed by 5-oxoprolinase (ATP-hydrolysing): bpln_2g27960; 5-oxoprolinase (ATP-hydrolysing) subunit A: bpln_1g34100; 5-oxoprolinase (ATP-hydrolysing) subunit B: bpln_1g34080; 5-oxoprolinase (ATP-hydrolysing) subunit C: bpln_1g34090.
  NADPH + Glutathione disulfide => NADP+ + Glutathione. 2 Glutathione + NADP+ <=> Glutathione disulfide + NADPH + H+ (R00115, EC 1.8.1.7). Catalysed by glutathione reductase (NADPH): bpln_1g33770.
  Glutathione => Glutathione disulfide. Hydrogen peroxide + 2 Glutathione <=> Glutathione disulfide + 2 H2O (R00274, EC 1.11.1.9). Catalysed by glutathione peroxidase: bpln_1g24390.
  Glutathione => Cys-Gly + L-Glutamate. Glutathione + H2O <=> Cys-Gly + L-Glutamate (R00494, EC 3.4.19.13). Catalysed by gamma-glutamyltranspeptidase / glutathione hydrolase: bpln_1g31010, bpln_1g32760, bpln_2g07020, bpln_2g09730.
  Cys-Gly => Glycine + L-Cysteine. Cys-Gly + H2O <=> L-Cysteine + Glycine (R00899, EC 3.4.11.1, 3.4.11.2). Catalysed by leucyl aminopeptidase: bpln_1g28870; aminopeptidase N: bpln_1g08370, bpln_1g18260.
  Glutathione + L-Amino acid => (5-L-Glutamyl)-L-amino acid + Cys-Gly. Glutathione + L-Amino acid <=> Cys-Gly + (5-L-Glutamyl)-L-amino acid (R01262, EC 2.3.2.2). Catalysed by gamma-glutamyltranspeptidase / glutathione hydrolase: bpln_1g31010, bpln_1g32760, bpln_2g07020, bpln_2g09730.
  RX + Glutathione => R-S-Glutathione. RX + Glutathione <=> Halide + R-S-Glutathione (R03522, EC 2.5.1.18). Catalysed by glutathione S-transferase: bpln_1g04040, bpln_1g06520, bpln_1g15590, bpln_1g21030, bpln_1g26790, bpln_1g34030, bpln_2g00360, bpln_2g03130, bpln_2g07180, bpln_2g13700, bpln_2g22020, bpln_2g26600.
  R-S-Glutathione => R-S-Cysteinylglycine + L-Glutamate. R-S-Glutathione + H2O <=> R-S-Cysteinylglycine + L-Glutamate (R03916, EC 2.3.2.2). Catalysed by gamma-glutamyltranspeptidase / glutathione hydrolase: bpln_1g31010, bpln_1g32760, bpln_2g07020, bpln_2g09730.
  R-S-Cysteinylglycine => S-Substituted L-cysteine + Glycine. R-S-Cysteinylglycine + H2O <=> S-Substituted L-cysteine + Glycine (R04951, EC 3.4.11.1, 3.4.11.2). Catalysed by leucyl aminopeptidase: bpln_1g28870; aminopeptidase N: bpln_1g08370, bpln_1g18260.
  Glutathione <=> Cys-Gly + 5-Oxoproline (R11861, EC 4.3.2.7). Catalysed by glutathione-specific gamma-glutamylcyclotransferase: bpln_1g31130.
  Glutathione => Glutathione disulfide. 2 Glutathione + ROOH <=> Glutathione disulfide + H2O + ROH (R12578, EC 1.11.1.27). Catalysed by glutaredoxin/glutathione-dependent peroxiredoxin: bpln_1g04400.
  NADP+ => NADPH. Isocitrate + NADP+ <=> 2-Oxoglutarate + CO2 + NADPH + H+ (R00267, EC 1.1.1.42). Catalysed by isocitrate dehydrogenase: bpln_1g29350, bpln_1g29360.
  NADP+ => NADPH. 6-Phospho-D-gluconate + NADP+ <=> D-Ribulose 5-phosphate + CO2 + NADPH + H+ (R01528, EC 1.1.1.44). Catalysed by 6-phosphogluconate dehydrogenase: bpln_2g19230.
  NADP+ => NADPH. beta-D-Glucose 6-phosphate + NADP+ <=> D-Glucono-1,5-lactone 6-phosphate + NADPH + H+ (R02736, EC 1.1.1.363, 1.1.1.49). Catalysed by glucose-6-phosphate 1-dehydrogenase: bpln_1g08000, bpln_1g23270, bpln_2g14260.
  L-Ornithine => Putrescine. L-Ornithine <=> Putrescine + CO2 (R00670, EC 4.1.1.17). Catalysed by ornithine decarboxylase: bpln_2g10650.
  Putrescine => Spermidine. S-Adenosylmethioninamine + Putrescine <=> 5'-Methylthioadenosine + Spermidine (R01920, EC 2.5.1.16). Catalysed by spermidine synthase: bpln_1g05050, bpln_1g17700.
  Cadaverine => Aminopropylcadaverine. S-Adenosylmethioninamine + Cadaverine <=> 5'-Methylthioadenosine + Aminopropylcadaverine (R08359, EC 2.5.1.16). Catalysed by spermidine synthase: bpln_1g05050, bpln_1g17700.

Modules complete in this genome:
  Glutathione biosynthesis, glutamate => glutathione (M00118)
